Fatty acid synthesis in Isoptericola variabilis JZ7
Subsystem of EMBL GEMs Isoptericola variabilis JZ7, a genome-scale metabolic model of Isoptericola variabilis JZ7. It holds 4 reactions and 2 genes.
The model file names no subsystems; reactions are grouped by the subsystem or pathway that their identifiers have in BiGG, VMH, KEGG or MetaCyc, so a group may be only a fragment of its pathway.

- 3 H+ + Malonyl-[acyl-carrier protein] + 2 NADPH + Octadecanoyl-ACP (n-C18:0ACP) → Acyl carrier protein + CO2 + H2O + 2 NADP+ + Eicosanoyl-ACP (n-C20:0) in the cytosol. Fatty acid biosynthesis (n-C20:0), no gene assigned.
- Acetyl-CoA + 23 H+ + 8 Malonyl-CoA + 16 NADPH → 8 CO2 + 9 CoA + 7 H2O + 16 NADP+ + Octadecanoate (n-C18:0) in the cytosol. B-ketoacyl synthetase (octadecanoate) (EC 2.3.1.41), encoded by WP_069982447.1 and WP_069983815.1.
- Acetyl-CoA + 22 H+ + 8 Malonyl-CoA + 15 NADPH → 8 CO2 + 9 CoA + 7 H2O + 15 NADP+ + Octadecenoate (n-C18:1) in the cytosol. B-ketoacyl synthetase (n-C18:1), encoded by WP_069982447.1 and WP_069983815.1.
- Acetyl-CoA + 19 H+ + 7 Malonyl-CoA + 13 NADPH → 7 CO2 + 8 CoA + 6 H2O + Hexadecenoate (n-C16:1) + 13 NADP+ in the cytosol. B-ketoacyl synthetase (n-C16:1), encoded by WP_069982447.1 and WP_069983815.1.

Genes: WP_069982447.1, WP_069983815.1